Pathway: Phosphotransferase system (PTS) - Klebsiella quasivariicola
KEGG pathway kqv02060
Organism: Klebsiella quasivariicola (Prokaryotes > Bacteria > Enterobacteria > Klebsiella)
Genes are placed on KEGG's reference pathway by orthology. The organism may not use every step.
Only part of this genome's gene assignments is listed here.
Class: Environmental Information Processing > Membrane transport

Interactions and regulation (reference wiring, genes placed by orthology)
Key: -> activation, -| inhibition, => induced expression, =| repressed expression, --- binding, -+- dissociation, ..> indirect effect, -/- lost interaction, ... state change.
D-Glucose is linked to the complex of B8P98_07890 [crr] + B8P98_17745 [ptsG] (relation type not given)
The complex of B8P98_07890 [crr] + B8P98_17745 [ptsG] is linked to D-Glucose 6-phosphate (relation type not given)
D-Mannose is linked to the complex of B8P98_10685 [manZ] + B8P98_10690 [manY] + B8P98_10695 [manX] (relation type not given)
The complex of B8P98_10685 [manZ] + B8P98_10690 [manY] + B8P98_10695 [manX] is linked to D-Mannose 6-phosphate (relation type not given)
B8P98_08815 [fruK] is linked to beta-D-Fructose 1,6-bisphosphate (relation type not given)
N-Acetyl-D-glucosamine is linked to B8P98_20170 [nagE] (relation type not given)
B8P98_20170 [nagE] is linked to N-Acetyl-D-glucosamine 6-phosphate (relation type not given)
Maltose/D-Glucose is linked to the complex of B8P98_14960 [malX]/B8P98_15040 [malX] + B8P98_07890 [crr] (relation type not given)
The complex of B8P98_14960 [malX]/B8P98_15040 [malX] + B8P98_07890 [crr] is linked to Maltose 6'-phosphate/D-Glucose 6-phosphate (relation type not given)
Sorbose is linked to the complex of B8P98_26210 [sorM] + B8P98_26205 [sorA] + B8P98_26200 [sorB] + B8P98_26195 [sorF] (relation type not given)
The complex of B8P98_26210 [sorM] + B8P98_26205 [sorA] + B8P98_26200 [sorB] + B8P98_26195 [sorF] is linked to Sorbose 1-phosphate (relation type not given)
Arbutin/Salicin/Cellobiose is linked to B8P98_07890 [crr] (relation type not given)
B8P98_07890 [crr] is linked to Arbutin 6-phosphate/Salicin 6-phosphate/6-Phospho-beta-D-glucosyl-(1,4)-D-glucose (relation type not given)
alpha,alpha-Trehalose is linked to B8P98_07890 [crr] (relation type not given)
B8P98_07890 [crr] is linked to alpha,alpha'-Trehalose 6-phosphate (relation type not given)
N-Acetylmuramate is linked to the complex of B8P98_00315 [murP] + B8P98_07890 [crr] (relation type not given)
The complex of B8P98_00315 [murP] + B8P98_07890 [crr] is linked to N-Acetylmuramic acid 6-phosphate (relation type not given)
D-Sorbitol is linked to the complex of srlE + B8P98_05970 [srlB]/B8P98_17610 [srlB] + srlA (relation type not given)
The complex of srlE + B8P98_05970 [srlB]/B8P98_17610 [srlB] + srlA is linked to Sorbitol 6-phosphate (relation type not given)
Mannitol is linked to B8P98_14020 [cmtB]/B8P98_00890 [mtlA] (relation type not given)
B8P98_14020 [cmtB]/B8P98_00890 [mtlA] is linked to D-Mannitol 1-phosphate (relation type not given)
Ascorbate is linked to cmtB (relation type not given)
cmtB is linked to L-Ascorbate 6-phosphate (relation type not given)
Cellobiose/Chitobiose is linked to the complex of celB/B8P98_00255 [celB]/B8P98_24010 [celB] + B8P98_00260 [celA]/B8P98_16190 [celA] + B8P98_08180 [celC] (relation type not given)
The complex of celB/B8P98_00255 [celB]/B8P98_24010 [celB] + B8P98_00260 [celA]/B8P98_16190 [celA] + B8P98_08180 [celC] is linked to N,N'-Diacetylchitobiose 6'-phosphate/6-Phospho-beta-D-glucosyl-(1,4)-D-glucose (relation type not given)

Genes
B8P98_08815: 1-phosphofructokinase [K00882; EC 2.7.1.56]
B8P98_00495: PTS glucose transporter subunit IIBC [K02750; EC 2.7.1.208, 2.7.1.-]
B8P98_08180: PTS lactose/cellobiose transporter subunit IIA [K02759; EC 2.7.1.196, 2.7.1.205]
B8P98_00260: PTS sugar transporter subunit IIB [K02760; EC 2.7.1.196, 2.7.1.205]
B8P98_16190: PTS sugar transporter subunit IIB [K02760; EC 2.7.1.196, 2.7.1.205]
B8P98_00255: PTS cellobiose transporter subunit IIC [K02761]
B8P98_24010: PTS cellobiose transporter subunit IIC [K02761]
celB (B8P98_24845): PTS system, cellobiose-specific IIC component [K02761]
B8P98_13870: PTS fructose transporter subunit IIA [K02768; EC 2.7.1.202]
B8P98_04320: PTS fructose transporter subunit IIBC [K02769; EC 2.7.1.202]
B8P98_13875: PTS fructose transporter subunit IIB [K02769; EC 2.7.1.202]
B8P98_03060: PTS fructose transporter subunit IIC [K02770; EC 2.7.1.202]
B8P98_04315: PTS fructose transporter subunit IIA [K02770; EC 2.7.1.202]
B8P98_08820: PTS fructose transporter subunit EIIBC [K02770; EC 2.7.1.202]
B8P98_13880: PTS fructose transporter subunit IIC [K02770; EC 2.7.1.202]
B8P98_07890: glucose-specific phosphotransferase enzyme IIA component [K02777; EC 2.7.1.-]
B8P98_17745: PTS glucose transporter subunit IIBC [K02779; EC 2.7.1.199]
B8P98_05970: PTS glucitol/sorbitol transporter subunit IIA [K02781; EC 2.7.1.198]
B8P98_17610: PTS fructose transporter subunit IIA [K02781; EC 2.7.1.198]
srlE (B8P98_05975): PTS glucitol/sorbitol transporter subunit IIB [K02782; EC 2.7.1.198]
srlA (B8P98_05980): PTS glucitol/sorbitol transporter subunit IIC [K02783]
B8P98_14960: PTS mannitol transporter subunit IIABC [K02791; EC 2.7.1.199, 2.7.1.208]
B8P98_15040: PTS mannose transporter subunit IIAB [K02791; EC 2.7.1.199, 2.7.1.208]
B8P98_10695: PTS mannose transporter subunit EIIAB [K02794; EC 2.7.1.191]
B8P98_10690: PTS mannose/fructose/sorbose transporter subunit IIC [K02795]
B8P98_10685: PTS mannose transporter subunit IID [K02796]
B8P98_14020: PTS sugar transporter subunit IIA [K02798; EC 2.7.1.197]
B8P98_00890: PTS mannitol transporter subunit IICBA [K02800; EC 2.7.1.197]
B8P98_20170: PTS N-acetyl glucosamine transporter subunit IIABC [K02804; EC 2.7.1.193]
B8P98_26195: PTS sorbose transporter subunit IIA [K02812; EC 2.7.1.206]
B8P98_26200: PTS fructose transporter subunit IIB [K02813; EC 2.7.1.206]
B8P98_26205: PTS mannose/fructose/sorbose transporter subunit IIC [K02814]
B8P98_26210: PTS mannose transporter subunit IID [K02815]
cmtB (B8P98_13850): PTS mannitol transporter subunit IIA [K02821; EC 2.7.1.194]
B8P98_00315: PTS N-acetylmuramic acid transporter subunits IIBC [K11192; EC 2.7.1.192]
